# RNA processing > organelle machinery > pre-mRNA splicing > mitochondrial RNA splicing > group-II intron splicing > type-II splicing factor (nMAT3/4)

Organism: Hordeum vulgare
Source: MapMan bin assignment (PLAZA 5.0)

Genes assigned to this bin (1):
- Horvu_MOREX_7H01G663000

Identifier: 16.11.4.2.1.3
Parent bin: RNA processing > organelle machinery > pre-mRNA splicing > mitochondrial RNA splicing > group-II intron splicing
